Cofactor and Prosthetic Group Biosynthesis in Sciscionella marina DSM 45152
Subsystem of EMBL GEMs Sciscionella marina DSM 45152, a genome-scale metabolic model of Sciscionella marina DSM 45152. It holds 127 reactions and 134 genes.
The model file names no subsystems; reactions are grouped by the subsystem or pathway that their identifiers have in BiGG, VMH, KEGG or MetaCyc, so a group may be only a fragment of its pathway.

1. 4-aminobenzoate synthase, EC 4.1.3.38
   4-amino-4-deoxychorismate -> 4-Aminobenzoate + H+ + Pyruvate  (cytosol)
   Genes: WP_020501210.1 or WP_020501918.1

2. Dihydropteroate synthase, EC 2.5.1.15
   4-Aminobenzoate + 6-hydroxymethyl-dihydropterin pyrophosphate -> Dihydropteroate + Diphosphate  (cytosol)
   Genes: WP_020501168.1 or WP_040587111.1

3. Dihydrofolate synthase, EC 6.3.2.17
   ATP + Dihydropteroate + L-Glutamate -> ADP + 7,8-Dihydrofolate + H+ + Phosphate  (cytosol)
   Genes: WP_020500736.1

4. Dihydrofolate reductase, EC 1.5.1.3
   7,8-Dihydrofolate + H+ + NADPH <-> NADP+ + 5,6,7,8-Tetrahydrofolate  (cytosol)
   Genes: WP_020495041.1

5. 1-deoxy-D-xylulose 5-phosphate synthase, EC 2.2.1.7
   Glyceraldehyde 3-phosphate + H+ + Pyruvate -> CO2 + 1-deoxy-D-xylulose 5-phosphate  (cytosol)
   Genes: WP_020494929.1

6. 1-deoxy-D-xylulose reductoisomerase, EC 1.1.1.267
   1-deoxy-D-xylulose 5-phosphate + H+ + NADPH -> 2-C-methyl-D-erythritol 4-phosphate + NADP+  (cytosol)
   Genes: WP_020497893.1

7. 2-C-methyl-D-erythritol 4-phosphate cytidylyltransferase, EC 2.7.7.60
   2-C-methyl-D-erythritol 4-phosphate + CTP + H+ -> 4-(cytidine 5'-diphospho)-2-C-methyl-D-erythritol + Diphosphate  (cytosol)
   Genes: WP_020496210.1

8. 4-(cytidine 5'-diphospho)-2-C-methyl-D-erythritol kinase, EC 2.7.1.148
   4-(cytidine 5'-diphospho)-2-C-methyl-D-erythritol + ATP -> 2-phospho-4-(cytidine 5'-diphospho)-2-C-methyl-D-erythritol + ADP + H+  (cytosol)
   Genes: WP_026196976.1

9. 2-C-methyl-D-erythritol 2,4-cyclodiphosphate synthase, EC 4.6.1.12
   2-phospho-4-(cytidine 5'-diphospho)-2-C-methyl-D-erythritol -> 2-C-methyl-D-erythritol 2,4-cyclodiphosphate + CMP  (cytosol)
   Genes: WP_020496209.1

10. 2C-methyl-D-erythritol 2,4 cyclodiphosphate dehydratase
   2-C-methyl-D-erythritol 2,4-cyclodiphosphate + NADH -> 1-hydroxy-2-methyl-2-(E)-butenyl 4-diphosphate + H2O + NAD+  (cytosol)
   Genes: WP_086010808.1

11. 1-hydroxy-2-methyl-2-(E)-butenyl 4-diphosphate reductase (dmpp), EC 1.17.1.2
   H+ + 1-hydroxy-2-methyl-2-(E)-butenyl 4-diphosphate + NADH -> Dimethylallyl diphosphate + H2O + NAD+  (cytosol)
   Genes: WP_020495154.1 or WP_020499276.1

12. Dimethylallyltranstransferase, EC 2.5.1.1
   Dimethylallyl diphosphate + Isopentenyl diphosphate -> Geranyl diphosphate + Diphosphate  (cytosol)
   Genes: WP_020497098.1 or WP_020499687.1

13. Geranyltranstransferase, EC 2.5.1.10
   Geranyl diphosphate + Isopentenyl diphosphate -> Farnesyl diphosphate + Diphosphate  (cytosol)
   Genes: WP_020497100.1 or WP_020499687.1 or WP_086010826.1

14. Octaprenyl pyrophosphate synthase, EC 2.5.1.90
   Farnesyl diphosphate + 5 Isopentenyl diphosphate -> All-trans-Octaprenyl diphosphate + 5 Diphosphate  (cytosol)
   Genes: WP_020499687.1

15. 1,4-dihydroxy-2-naphthoate octaprenyltransferase
   1,4-Dihydroxy-2-naphthoate + All-trans-Octaprenyl diphosphate -> 2-Demethylmenaquinone 8 + CO2 + H+ + Diphosphate  (cytosol)
   Genes: WP_020499657.1

16. S-adenosylmethione:2-demethylmenaquinone methyltransferase
   2-Demethylmenaquinone 8 + S-Adenosyl-L-methionine -> S-Adenosyl-L-homocysteine + H+ + Menaquinone 8  (cytosol)
   Genes: WP_020498977.1 or WP_083933353.1

17. Isopentenyl-diphosphate D-isomerase, EC 5.3.3.2
   Isopentenyl diphosphate <-> Dimethylallyl diphosphate  (cytosol)
   Genes: WP_020494976.1 or WP_020499390.1

18. 1-hydroxy-2-methyl-2-(E)-butenyl 4-diphosphate reductase (ipdp), EC 1.17.1.2
   H+ + 1-hydroxy-2-methyl-2-(E)-butenyl 4-diphosphate + NADH -> H2O + Isopentenyl diphosphate + NAD+  (cytosol)
   Genes: WP_020495154.1 or WP_020499276.1

19. Pyridoxine 5'-phosphate synthase
   1-deoxy-D-xylulose 5-phosphate + NAD+ + O-Phospho-4-hydroxy-L-threonine -> CO2 + H+ + 2 H2O + NADH + Pyridoxine 5'-phosphate + Phosphate  (cytosol)

20. Pyridoxine 5'-phosphate oxidase, EC 1.4.3.5
   O2 + Pyridoxine 5'-phosphate -> Hydrogen peroxide + Pyridoxal 5'-phosphate  (cytosol)
   Genes: WP_020499026.1

21. D-alanine transaminase
   D-Alanine + Pyridoxal 5'-phosphate -> Pyridoxamine 5'-phosphate + Pyruvate  (cytosol)

22. Hypothetical enyme, EC 3.1.3.74
   H2O + Pyridoxamine 5'-phosphate -> Phosphate + Pyridoxamine  (cytosol)
   Genes: WP_086010869.1

23. Pyridoxamine 5'-phosphate oxidase, EC 1.4.3.5
   H2O + O2 + Pyridoxamine 5'-phosphate -> Hydrogen peroxide + Ammonium + Pyridoxal 5'-phosphate  (cytosol)
   Genes: WP_020499026.1

24. Pyridoxal 5-phosphate phosphatase, EC 3.1.3.74
   H2O + Pyridoxal 5'-phosphate -> Phosphate + Pyridoxal  (cytosol)
   Genes: WP_020501299.1 or WP_086010869.1

25. Pyridoxal kinase, EC 2.7.1.35
   ATP + Pyridoxal -> ADP + H+ + Pyridoxal 5'-phosphate  (cytosol)

26. Pyridoxine 5-phosphate phosphatase, EC 3.1.3.74
   H2O + Pyridoxine 5'-phosphate -> Phosphate + Pyridoxine  (cytosol)
   Genes: WP_020501299.1 or WP_086010869.1

27. Thiazole phosphate synthesis
   ATP + L-Cysteine + 1-deoxy-D-xylulose 5-phosphate + L-Tyrosine -> 4-Methyl-5-(2-phosphoethyl)-thiazole + L-Alanine + AMP + CO2 + H+ + H2O + Diphosphate + 4-Hydroxy-benzyl alcohol  (cytosol)
   Genes: WP_020502185.1 or WP_020502187.1

28. Thiamine-phosphate diphosphorylase, EC 2.5.1.3
   2-Methyl-4-amino-5-hydroxymethylpyrimidine diphosphate + 4-Methyl-5-(2-phosphoethyl)-thiazole + H+ -> Diphosphate + Thiamin monophosphate  (cytosol)
   Genes: WP_020502189.1

29. Thiamine-phosphate kinase, EC 2.7.4.16
   ATP + Thiamin monophosphate -> ADP + Thiamine diphosphate  (cytosol)
   Genes: WP_020497427.1

30. 2-oxoglutarate decarboxylase, EC 4.1.1.71
   2-Oxoglutarate + H+ + Thiamine diphosphate -> CO2 + Succinate semialdehyde-thiamin diphosphate anion  (cytosol)
   Genes: WP_026197624.1

31. 2-succinyl-6-hydroxy-2,4-cyclohexadiene 1-carboxylate synthase
   Isochorismate + Succinate semialdehyde-thiamin diphosphate anion -> 2-Succinyl-6-hydroxy-2,4-cyclohexadiene-1-carboxylate + Pyruvate + Thiamine diphosphate  (cytosol)
   Genes: WP_026197624.1

32. O-succinylbenzoate-CoA synthase, EC 4.2.1.113
   2-Succinyl-6-hydroxy-2,4-cyclohexadiene-1-carboxylate -> H2O + O-Succinylbenzoate  (cytosol)
   Genes: WP_020499792.1 or WP_026198096.1

33. O-succinylbenzoate-CoA ligase, EC 6.2.1.26
   ATP + CoA + O-Succinylbenzoate -> AMP + Diphosphate + O-Succinylbenzoyl-CoA  (cytosol)
   Genes: WP_020499661.1 or WP_020501417.1

34. Naphthoate synthase, EC 4.1.3.36
   O-Succinylbenzoyl-CoA -> CoA + 1,4-Dihydroxy-2-naphthoate  (cytosol)
   Genes: WP_020499660.1 or WP_020500585.1

35. Thiamin pyrophosphatase, EC 3.6.1.15
   H2O + Thiamine diphosphate -> H+ + Phosphate + Thiamin monophosphate  (cytosol)
   Genes: WP_040587354.1

36. S-adenosylmethione:2-demthylmenaquinole methyltransferase (menaquinone 8), EC 2.1.1.163
   2-Demethylmenaquinol 8 + S-Adenosyl-L-methionine -> S-Adenosyl-L-homocysteine + H+ + Menaquinol 8  (cytosol)
   Genes: WP_020495982.1 or WP_020499496.1 or WP_083933353.1

37. Aspartate 1-decarboxylase, EC 4.1.1.15
   L-Aspartate + H+ -> Beta-Alanine + CO2  (cytosol)
   Genes: WP_020498184.1 or WP_020500167.1 or WP_020501553.1

38. Pantothenate synthase, EC 6.3.2.1
   Beta-Alanine + ATP + (R)-Pantoate -> AMP + H+ + (R)-Pantothenate + Diphosphate  (cytosol)
   Genes: WP_020496177.1

39. Pantothenate kinase, EC 2.7.1.33
   ATP + (R)-Pantothenate -> D-4'-Phosphopantothenate + ADP + H+  (cytosol)
   Genes: WP_020496178.1 or WP_026196819.1

40. Phosphopantothenate-cysteine ligase, EC 6.3.2.5
   D-4'-Phosphopantothenate + CTP + L-Cysteine -> N-((R)-4-Phosphopantothenoyl)-L-cysteine + CMP + H+ + Diphosphate  (cytosol)
   Genes: WP_020501065.1 or WP_020501946.1

41. Phosphopantothenoylcysteine decarboxylase, EC 4.1.1.36
   N-((R)-4-Phosphopantothenoyl)-L-cysteine + H+ -> CO2 + Pantetheine 4'-phosphate  (cytosol)
   Genes: WP_020495028.1 or WP_020501065.1 or WP_020501946.1

42. Pantetheine-phosphate adenylyltransferase, EC 2.7.7.3
   ATP + H+ + Pantetheine 4'-phosphate -> Dephospho-CoA + Diphosphate  (cytosol)
   Genes: WP_020502442.1

43. Dephospho-CoA kinase, EC 2.7.1.24
   ATP + Dephospho-CoA -> ADP + CoA + H+  (cytosol)
   Genes: WP_020495209.1

44. L-aspartate oxidase, EC 1.5.99
   L-Aspartate + Fumarate -> H+ + Iminoaspartate + Succinate  (cytosol)
   Genes: WP_020498302.1

45. Quinolinate synthase, EC 2.5.1.72
   Dihydroxyacetone phosphate + Iminoaspartate -> 2 H2O + Phosphate + Quinolinate  (cytosol)
   Genes: WP_020498303.1

46. Nicotinate-nucleotide diphosphorylase (carboxylating), EC 2.4.2.19
   2 H+ + 5-Phospho-alpha-D-ribose 1-diphosphate + Quinolinate -> CO2 + Nicotinate D-ribonucleotide + Diphosphate  (cytosol)
   Genes: WP_020498301.1

47. Biotin synthase, EC 2.8.1.6
   Dethiobiotin + 2 Sulfur <-> Biotin + Hydrogen sulfide  (cytosol)
   Genes: WP_020499886.1

48. Cobinamide adenyltransferase, EC 2.5.1.17
   ATP + Cobinamide + H+ <-> Adenosyl cobinamide + Inorganic triphosphate  (cytosol)
   Genes: WP_020497869.1

49. Cob(I)alamin adenosyltransferase, EC 2.5.1.17
   ATP + Cob(I)alamin + H+ <-> Adenosylcobalamin + Inorganic triphosphate  (cytosol)
   Genes: WP_020497869.1

50. Cobinamide adenyltransferase
   ATP + Cobinamide + H2O -> Adenosyl cobinamide + Phosphate + Diphosphate  (cytosol)

51. Cob(I)alamin adenosyltransferase, EC 2.5.1.17
   ATP + Cob(I)alamin + H2O -> Adenosylcobalamin + Phosphate + Diphosphate  (cytosol)

52. 3,4-Dihydroxy-2-butanone-4-phosphate synthase, EC 4.1.99.12
   D-Ribulose 5-phosphate -> 3,4-dihydroxy-2-butanone 4-phosphate + Formate + H+  (cytosol)
   Genes: WP_020499115.1

53. Riboflavin synthase, EC 2.5.1.78
   4-(1-D-Ribitylamino)-5-aminouracil + 3,4-dihydroxy-2-butanone 4-phosphate -> 6,7-Dimethyl-8-(1-D-ribityl)lumazine + 2 H2O + Phosphate  (cytosol)
   Genes: WP_020497852.1 and WP_020497854.1

54. Riboflavin synthase, EC 2.5.1.9
   2 6,7-Dimethyl-8-(1-D-ribityl)lumazine -> 4-(1-D-Ribitylamino)-5-aminouracil + Riboflavin  (cytosol)
   Genes: WP_020497852.1 and WP_020497854.1

55. Riboflavin kinase, EC 2.7.1.26
   ATP + Riboflavin -> ADP + FMN + H+  (cytosol)
   Genes: WP_020496282.1 or WP_083933643.1

56. FMN adenylyltransferase, EC 2.7.7.2
   ATP + FMN + H+ -> FAD + Diphosphate  (cytosol)
   Genes: WP_083933643.1

57. FMN reductase, EC 1.5.1.42
   FMN + H+ + NADH -> Reduced FMN + NAD+  (cytosol)
   Genes: WP_020496262.1 or WP_020496449.1 or WP_040586453.1 or WP_086010822.1

58. FMN reductase, EC 1.5.1.39
   FMN + H+ + NADPH -> Reduced FMN + NADP+  (cytosol)
   Genes: WP_020496262.1 or WP_020496449.1 or WP_040586453.1

59. Erythrose 4-phosphate dehydrogenase, EC 1.2.1.72
   D-Erythrose 4-phosphate + H2O + NAD+ <-> 4-Phospho-D-erythronate + 2 H+ + NADH  (cytosol)

60. Erythronate 4-phosphate (4per) dehydrogenase, EC 1.1.1.290
   4-Phospho-D-erythronate + NAD+ <-> H+ + NADH + 2-Oxo-3-hydroxy-4-phosphobutanoate  (cytosol)

61. O-Phospho-4-hydroxy-L-threonine:2-oxoglutarate aminotransferase, EC 2.6.1.52
   L-Glutamate + 2-Oxo-3-hydroxy-4-phosphobutanoate <-> 2-Oxoglutarate + O-Phospho-4-hydroxy-L-threonine  (cytosol)
   Genes: WP_020499030.1

62. 4-Hydroxy-L-threonine synthase, EC 4.2.3.1
   H2O + O-Phospho-4-hydroxy-L-threonine -> 4-Hydroxy-L-threonine + Phosphate  (cytosol)
   Genes: WP_020502288.1

63. 4-Hydroxy-L-threonine kinase, EC 2.7.1
   4-Hydroxy-L-threonine + ATP -> ADP + H+ + O-Phospho-4-hydroxy-L-threonine  (cytosol)

64. FAD reductase, EC 1.5.1.45
   FAD + H+ + NADH -> FADH2 + NAD+  (cytosol)
   Genes: WP_020497931.1

65. GDP diphosphokinase, EC 2.7.6.5
   ATP + GDP -> AMP + H+ + Guanosine 3',5'-bis(diphosphate)  (cytosol)

66. Guanosine-3',5'-bis(diphosphate) 3'-diphosphatase, EC 3.1.7.2
   H2O + Guanosine 3',5'-bis(diphosphate) -> GDP + Diphosphate  (cytosol)
   Genes: WP_020496472.1

67. Gamma-glutamylcysteine synthetase, EC 6.3.2.2
   ATP + L-Cysteine + L-Glutamate -> ADP + Gamma-L-Glutamyl-L-cysteine + H+ + Phosphate  (cytosol)
   Genes: WP_020495010.1

68. Glutathione synthetase, EC 6.3.2.3
   ATP + Gamma-L-Glutamyl-L-cysteine + Glycine -> ADP + Reduced glutathione + H+ + Phosphate  (cytosol)

69. Formaldehyde glutathione ligase (spontaneous), EC 4.4.1.22
   Formaldehyde + Reduced glutathione <-> Hydroxymethylglutathione  (cytosol)
   Genes: none (spontaneous)

70. Formaldehyde dehydrogenase, EC 1.1.1, 1.1.1.284
   Hydroxymethylglutathione + NAD+ <-> S-Formylglutathione + H+ + NADH  (cytosol)
   Genes: WP_020495413.1 or WP_020498668.1

71. S-Formylglutathione hydralase, EC 3.1.2.12
   S-Formylglutathione + H2O -> Formate + Reduced glutathione + H+  (cytosol)
   Genes: WP_020495333.1 or WP_020495433.1 or WP_026197644.1

72. Glutathione oxidoreductase, EC 1.8.1.7
   Oxidized glutathione + H+ + NADPH <-> 2 Reduced glutathione + NADP+  (cytosol)
   Genes: WP_020497874.1

73. Glutathione hydralase (periplasmic), EC 3.4.19, 3.4.19.13
   Reduced glutathione + H2O -> Cys-Gly + L-Glutamate  (periplasm)
   Genes: WP_020495582.1 or WP_063712745.1

74. GTP cyclohydrolase I, EC 3.5.4.16
   GTP + H2O -> 2-Amino-4-hydroxy-6-(erythro-1,2,3-trihydroxypropyl)dihydropteridine triphosphate + Formate + H+  (cytosol)
   Genes: WP_020496170.1

75. Dihydroneopterin triphosphate pyrophosphatase, EC 3.6.1.67
   2-Amino-4-hydroxy-6-(erythro-1,2,3-trihydroxypropyl)dihydropteridine triphosphate + H2O -> Dihydroneopterin monophosphate + H+ + Diphosphate  (cytosol)
   Genes: WP_020495685.1 or WP_020496237.1 or WP_020497053.1 or WP_020500738.1 or WP_020500964.1 or WP_020500974.1 or WP_020501063.1

76. Dihydroneopterin monophosphate dephosphorylase, EC 3.6.1.-
   Dihydroneopterin monophosphate + H2O -> Dihydroneopterin + Phosphate  (cytosol)
   Genes: WP_020496237.1 or WP_020497053.1 or WP_020500964.1 or WP_020500974.1 or WP_020500978.1 or WP_040588759.1

77. Dihydroneopterin aldolase reversible, EC 4.1.2.25
   Dihydroneopterin <-> 6-hydroxymethyl dihydropterin + Glycolaldehyde  (cytosol)
   Genes: WP_020496172.1

78. 6-hydroxymethyl-dihydropterin pyrophosphokinase, EC 2.7.6.3
   6-hydroxymethyl dihydropterin + ATP -> 6-hydroxymethyl-dihydropterin pyrophosphate + AMP + H+  (cytosol)

79. GTP cyclohydrolase II (25drapp), EC 3.5.4.25
   GTP + 3 H2O -> 2,5-Diamino-6-(ribosylamino)-4-(3H)-pyrimidinone 5'-phosphate + Formate + 2 H+ + Diphosphate  (cytosol)
   Genes: WP_020499115.1

80. Diaminohydroxyphosphoribosylaminopryrimidine deaminase (25drapp), EC 3.5.4.26
   2,5-Diamino-6-(ribosylamino)-4-(3H)-pyrimidinone 5'-phosphate + H+ + H2O -> 5-Amino-6-(5'-phosphoribosylamino)uracil + Ammonium  (cytosol)
   Genes: WP_020498077.1

81. 5-amino-6-(5-phosphoribosylamino)uracil reductase, EC 1.1.1.193
   5-Amino-6-(5'-phosphoribosylamino)uracil + H+ + NADPH -> 5-Amino-6-(5'-phosphoribitylamino)uracil + NADP+  (cytosol)
   Genes: WP_020498077.1 or WP_020501167.1

82. Pyrimidine phosphatase, EC 3.1.3.-
   5-Amino-6-(5'-phosphoribitylamino)uracil + H2O -> 4-(1-D-Ribitylamino)-5-aminouracil + Phosphate  (cytosol)

83. GTP diphosphokinase, EC 2.7.6.5
   ATP + GTP -> AMP + Guanosine 3'-diphosphate 5'-triphosphate + H+  (cytosol)
   Genes: WP_083934234.1

84. Guanosine 3'-diphosphate 5'-triphosphate 3'-diphosphatase, EC 3.1.7.2
   Guanosine 3'-diphosphate 5'-triphosphate + H2O -> GTP + Diphosphate  (cytosol)
   Genes: WP_020496472.1

85. Hydroxymethylpyrimidine kinase (ATP), EC 2.7.1.49
   4-Amino-5-hydroxymethyl-2-methylpyrimidine + ATP -> 4-Amino-2-methyl-5-phosphomethylpyrimidine + ADP + H+  (cytosol)
   Genes: WP_020502175.1

86. Phosphomethylpyrimidine kinase, EC 2.7.4.7
   4-Amino-2-methyl-5-phosphomethylpyrimidine + ATP -> 2-Methyl-4-amino-5-hydroxymethylpyrimidine diphosphate + ADP  (cytosol)
   Genes: WP_020502175.1

87. 2-Methyl-4-amino-5-hydroxymethylpyrimidine diphosphatase
   2-Methyl-4-amino-5-hydroxymethylpyrimidine diphosphate + H2O -> 4-Amino-2-methyl-5-phosphomethylpyrimidine + H+ + Phosphate  (cytosol)
   Genes: WP_040587354.1

88. Isochorismate synthase, EC 5.4.4.2
   Chorismate <-> Isochorismate  (cytosol)
   Genes: WP_020495875.1 or WP_020499664.1

89. Isochorismatase, EC 3.3.2.1
   H2O + Isochorismate -> 2,3-Dihydro-2,3-dihydroxybenzoate + Pyruvate  (cytosol)
   Genes: WP_020495870.1

90. 2,3-dihydro-2,3-dihydroxybenzoate dehydrogenase, EC 1.3.1.28
   2,3-Dihydro-2,3-dihydroxybenzoate + NAD+ <-> 2,3-Dihydroxybenzoate + H+ + NADH  (cytosol)
   Genes: WP_020495842.1 or WP_020495868.1 or WP_020497375.1 or WP_020497981.1

91. 2,3-dihydroxybenzoate adenylate synthase, EC 2.7.7.58
   2,3-Dihydroxybenzoate + ATP + H+ -> (2,3-Dihydroxybenzoyl)adenylate + Diphosphate  (cytosol)
   Genes: WP_020495869.1

92. Enterochelin synthase
   3 (2,3-Dihydroxybenzoyl)adenylate + 3 L-seryl-AMP -> 6 AMP + Enterochelin + 9 H+  (cytosol)
   Genes: WP_020496384.1

93. Lipoyl(octanoyl) transferase
   H+ + Octanoyl-ACP (n-C8:0ACP) -> Acyl carrier protein + Octanoate (protein bound)  (cytosol)
   Genes: WP_020495269.1

94. Lipoate synthase
   [4Fe-4S] iron-sulfur cluster + 2 S-Adenosyl-L-methionine + H+ + NAD+ + Octanoate (protein bound) -> [2Fe-2S] iron-sulfur cluster + 2 5'-Deoxyadenosine + 2 Fe2+ + Lipoate (protein bound) + 2 L-Methionine + NADH  (cytosol)
   Genes: WP_020495275.1

95. Biotin synthase
   [2Fe-2S] iron-sulfur cluster + S-Adenosyl-L-methionine + Dethiobiotin -> [2Fe-1S] desulfurated iron-sulfur cluster + Biotin + 5'-Deoxyadenosine + H+ + L-Methionine  (cytosol)

96. ISC [2Fe-2S] regeneration
   [2Fe-1S] desulfurated iron-sulfur cluster + IscS with bound sulfur + IscU scaffold protein -> 4 H+ + IscS sulfur acceptor protein + IscU with bound [2Fe-2S] cluster  (cytosol)
   Genes: WP_020497736.1 and WP_020498186.1

97. ISC Cysteine desulfuration
   L-Cysteine + IscS sulfur acceptor protein -> L-Alanine + IscS with bound sulfur  (cytosol)
   Genes: WP_020498186.1

98. ISC [2Fe-2S] Synthesis II
   FADH2 + 2 Fe2+ + 2 IscS with bound sulfur + IscU with bound [2Fe-2S] cluster -> FAD + 6 H+ + 2 IscS sulfur acceptor protein + IscU with two bound [2Fe-2S] clusters  (cytosol)
   Genes: WP_020497736.1 and WP_020498186.1

99. ISC [4Fe-4S] Reduction
   FADH2 + 2 H+ + IscU with two bound [2Fe-2S] clusters -> FAD + IscU with bound [4Fe-4S] cluster  (cytosol)
   Genes: WP_020497736.1 and WP_020498186.1

100. ISC [4Fe-4S] Transfer
   4 H+ + IscU with bound [4Fe-4S] cluster -> [4Fe-4S] iron-sulfur cluster + IscU scaffold protein  (cytosol)
   Genes: WP_020497736.1 and WP_020498186.1

101. 5'-deoxyadenosine nuclosidase
   5'-Deoxyadenosine + H2O -> 5'-deoxyribose + Adenine  (cytosol)
   Genes: WP_051111606.1

102. Ferrochelatase, EC 4.99.1.1
   Fe2+ + Protoporphyrin -> 2 H+ + Protoheme  (cytosol)
   Genes: WP_051111657.1

103. Sirohydrochlorin ferrochelatase, EC 4.99.1.4
   Fe2+ + Sirohydrochlorin -> 3 H+ + Siroheme  (cytosol)
   Genes: WP_020497866.1

104. 3-methyl-2-oxobutanoate hydroxymethyltransferase, EC 2.1.2.11
   3-Methyl-2-oxobutanoate + H2O + 5,10-Methylenetetrahydrofolate -> 2-Dehydropantoate + 5,6,7,8-Tetrahydrofolate  (cytosol)
   Genes: WP_020496462.1

105. 2-dehydropantoate 2-reductase, EC 1.1.1.169
   2-Dehydropantoate + H+ + NADPH -> NADP+ + (R)-Pantoate  (cytosol)
   Genes: WP_020500708.1

106. NAD diphosphatase, EC 3.6.1.9
   H2O + NAD+ -> AMP + 2 H+ + NMN  (cytosol)
   Genes: WP_020495377.1 or WP_020496272.1

107. NMN nucleosidase, EC 3.2.2.14
   H2O + NMN -> H+ + Nicotinamide + Alpha-D-Ribose 5-phosphate  (cytosol)

108. Nicotinamidase, EC 3.5.1.19
   H2O + Nicotinamide -> Nicotinate + Ammonium  (cytosol)
   Genes: WP_020495338.1 or WP_020500682.1

109. Nicotinic acid mononucleotide pyrophosphorylase, EC 6.3.4.21
   ATP + H2O + Nicotinate + 5-Phospho-alpha-D-ribose 1-diphosphate -> ADP + Nicotinate D-ribonucleotide + Phosphate + Diphosphate  (cytosol)
   Genes: WP_020500681.1

110. NAD kinase, EC 2.7.1.23
   ATP + NAD+ -> ADP + H+ + NADP+  (cytosol)
   Genes: WP_020495691.1

111. NAD nucleosidase, EC 3.5.1.-
   H2O + NAD+ -> ADPribose + H+ + Nicotinamide  (cytosol)

112. NAD synthase (nh3), EC 6.3.1.5
   ATP + Deamino-NAD+ + Ammonium -> AMP + H+ + NAD+ + Diphosphate  (cytosol)
   Genes: WP_026198082.1

113. Nmn hydrolysis, EC 3.1.3.5
   H2O + NMN -> Phosphate + N Ribosylnicotinamide C11H15N2O5  (extracellular space)
   Genes: WP_020496994.1

114. Ribosylnicotinamide kinase, EC 2.7.1.22
   ATP + N Ribosylnicotinamide C11H15N2O5 -> ADP + H+ + NMN  (cytosol)
   Genes: WP_020497242.1

115. (L-seryl)adenylate synthase
   ATP + H+ + L-Serine <-> Diphosphate + L-seryl-AMP  (cytosol)
   Genes: WP_020495872.1

116. Coproporphyrinogen oxidase (O2 required), EC 1.3.3.3
   Coproporphyrinogen III + 2 H+ + O2 -> 2 CO2 + 2 H2O + Protoporphyrinogen IX  (cytosol)
   Genes: WP_026197345.1

117. Protoporphyrinogen oxidase (aerobic), EC 1.3.3.4
   1.5 O2 + Protoporphyrinogen IX -> 3 H2O + Protoporphyrin  (cytosol)
   Genes: WP_020494918.1 or WP_020502279.1

118. Glutamate-1-semialdehyde aminotransferase, EC 5.4.3.8
   L-Glutamate 1-semialdehyde <-> 5-Amino-4-oxopentanoate  (cytosol)
   Genes: WP_020495620.1 or WP_020501717.1 or WP_026197910.1

119. Porphobilinogen synthase, EC 4.2.1.24
   2 5-Amino-4-oxopentanoate -> H+ + 2 H2O + Porphobilinogen  (cytosol)
   Genes: WP_026197908.1

120. Hydroxymethylbilane synthase, EC 4.3.1.8
   H2O + 4 Porphobilinogen -> Hydroxymethylbilane + 4 Ammonium  (cytosol)
   Genes: WP_020501134.1

121. Uroporphyrinogen-III synthase, EC 4.2.1.75
   Hydroxymethylbilane -> H2O + Uroporphyrinogen III  (cytosol)
   Genes: WP_020498042.1 or WP_020501135.1

122. Uroporphyrinogen methyltransferase, EC 2.1.1.107
   2 S-Adenosyl-L-methionine + Uroporphyrinogen III -> 2 S-Adenosyl-L-homocysteine + Dihydrosirohydrochlorin + H+  (cytosol)
   Genes: WP_020497866.1 or WP_020498042.1

123. Sirohydrochlorin dehydrogenase (NAD), EC 1.3.1.76
   Dihydrosirohydrochlorin + NAD+ -> H+ + NADH + Sirohydrochlorin  (cytosol)
   Genes: WP_020497866.1

124. SHCHD3
   Dihydrosirohydrochlorin + NAD+ -> H+ + NADH + Sirohydrochlorin 2  (cytosol)
   Genes: WP_020497866.1

125. Uroporphyrinogen decarboxylase (uroporphyrinogen III), EC 4.1.1.37
   4 H+ + Uroporphyrinogen III -> 4 CO2 + Coproporphyrinogen III  (cytosol)
   Genes: WP_020494919.1

126. Glutamyl-tRNA reductase, EC 1.2.1.70
   L-Glutamyl-tRNA(Glu) + H+ + NADPH -> L-Glutamate 1-semialdehyde + NADP+ + TRNA (Glu)  (cytosol)
   Genes: WP_020501133.1

127. Glutamyl-tRNA synthetase, EC 6.1.1.24
   ATP + L-Glutamate + TRNA (Glu) -> AMP + L-Glutamyl-tRNA(Glu) + Diphosphate  (cytosol)
   Genes: WP_020496063.1

Genes: WP_040587354.1, WP_020502288.1, WP_051111606.1, WP_020501210.1, WP_020501918.1, WP_020495982.1, WP_020499496.1, WP_083933353.1, WP_020498977.1, WP_020498077.1, WP_020501167.1, WP_020498184.1, WP_020500167.1, WP_020501553.1, WP_020498302.1, WP_020499886.1, WP_020497869.1, WP_026196976.1, WP_026197345.1, WP_020499115.1, WP_020495842.1, WP_020495868.1, WP_020497375.1, WP_020497981.1, WP_020495869.1, WP_020495041.1, WP_020500736.1, WP_020499657.1, WP_020496172.1, WP_020501168.1, WP_040587111.1, WP_020497098.1, WP_020499687.1, WP_020495154.1, WP_020499276.1, WP_020496237.1, WP_020497053.1, WP_020500964.1, WP_020500974.1, WP_020500978.1, WP_040588759.1, WP_020495685.1, WP_020500738.1, WP_020501063.1, WP_020495209.1, WP_020500708.1, WP_020497893.1, WP_020494929.1, WP_020496384.1, WP_020497931.1, WP_020495413.1, WP_020498668.1, WP_051111657.1, WP_083933643.1, WP_020496262.1, WP_020496449.1, WP_040586453.1, WP_086010822.1, WP_020495620.1, WP_020501717.1, WP_026197910.1, WP_020496472.1, WP_020495010.1, WP_020501133.1, WP_020496063.1, WP_020497100.1, WP_086010826.1, WP_020497874.1, WP_020495582.1, WP_063712745.1, WP_020496170.1, WP_083934234.1, WP_020501134.1, WP_020502175.1, WP_086010869.1, WP_020497736.1, WP_020498186.1, WP_020495875.1, WP_020499664.1, WP_020495870.1, WP_020494976.1, WP_020499390.1, WP_020495269.1, WP_020495275.1, WP_086010808.1, WP_020496209.1, WP_020496210.1, WP_020496462.1, WP_020495377.1, WP_020496272.1, WP_020495691.1, WP_026198082.1, WP_020500681.1, WP_020496994.1, WP_020495338.1, WP_020500682.1, WP_020498301.1, WP_020499660.1, WP_020500585.1, WP_020499030.1, WP_026197624.1, WP_020496177.1, WP_020499026.1, WP_020501299.1, WP_020496178.1, WP_026196819.1, WP_026197908.1, WP_020495028.1, WP_020501065.1, WP_020501946.1, WP_020494918.1, WP_020502279.1, WP_020502442.1, WP_020498303.1, WP_020496282.1, WP_020497852.1, WP_020497854.1, WP_020497242.1, WP_020495872.1, WP_020495333.1, WP_020495433.1, WP_026197644.1, WP_020497866.1, WP_020499661.1, WP_020501417.1, WP_020499792.1, WP_026198096.1, WP_020502185.1, WP_020502187.1, WP_020497427.1, WP_020502189.1, WP_020498042.1, WP_020501135.1, WP_020494919.1